L-proline biosynthesis in Litorivita pollutaquae

Class: Amino-acid biosynthesis. Proteins placed by automatic annotation (unreviewed entries).

Sub-pathway: L-glutamate 5-semialdehyde from L-glutamate
Step 1 of 2: glutamate 5-kinase (EC 2.7.2.11). Genes: proB (DI396_04530, A0A2V4MRU1)
  L-glutamate + ATP = L-glutamyl 5-phosphate + ADP [RHEA:14877]
Step 2 of 2: glutamate-5-semialdehyde dehydrogenase (EC 1.2.1.41). Genes: proA (DI396_04535, A0A2V4NEF8)
  L-glutamate 5-semialdehyde + phosphate + NADP(+) = L-glutamyl 5-phosphate + NADPH + H(+) [RHEA:19541]

Sub-pathway: L-proline from L-glutamate 5-semialdehyde
Step 1 of 1: pyrroline-5-carboxylate reductase (EC 1.5.1.2). Genes: proC (DI396_02530, A0A2V4MQG9)
  L-proline + NADP(+) = (S)-1-pyrroline-5-carboxylate + NADPH + 2 H(+) [RHEA:14109]
  L-proline + NAD(+) = (S)-1-pyrroline-5-carboxylate + NADH + 2 H(+) [RHEA:14105]
